Glycogen biosynthesis in Terrabacter aerolatus

Class: Glycan biosynthesis. Proteins placed by automatic annotation (unreviewed entries).

Member: glucose-1-phosphate adenylyltransferase (EC 2.7.7.27). Genes: glgC (TAE01_37510, A0A512D637)
  alpha-D-glucose 1-phosphate + ATP + H(+) = ADP-alpha-D-glucose + diphosphate [RHEA:12120]
Member: maltokinase (EC 2.7.1.175). Genes: TAE01_05790 (A0A512CX21)
  D-maltose + ATP = alpha-maltose 1-phosphate + ADP + H(+) [RHEA:31915]
Other members. Genes: glgB_1 (TAE01_05780, A0A512CX11)
